MapMan bin: Multi-process regulation > circadian clock system > core oscillator protein (LHY/CCA1)
Species: Carpinus fangiana
Database: MapMan bin assignment (PLAZA 5.0)
Identifier: 27.1.1
Parent bin: Multi-process regulation > circadian clock system

Genes assigned to this bin (1):
- Cfa003724
